Organism: Acinetobacter rudis CIP 110305. Proteins placed by automatic annotation (unreviewed entries).

Sub-pathway: 5-phospho-alpha-D-ribose 1-diphosphate from D-ribose 5-phosphate (route I)
Step 1 of 1: ribose-phosphate diphosphokinase (EC 2.7.6.1). Genes: prs (F945_00819, S3PM95)
  D-ribose 5-phosphate + ATP = 5-phospho-alpha-D-ribose 1-diphosphate + AMP + H(+) [RHEA:15609]

Pathway: 5-phospho-alpha-D-ribose 1-diphosphate biosynthesis (metabolic intermediate biosynthesis) in Acinetobacter rudis CIP 110305.
